FoF1-type ATP synthase in Abyssogena phaseoliformis symbiont OG214

Genome GCF_016592595.1 (Gammaproteobacteria); 8 of 12 orthologous groups present.

- AtpA, FoF1-type ATP synthase, alpha subunit (COG0056; EC 7.1.2.2): CVPH_RS09460 (WP_201341461.1, 513 aa)
  ATP + H2O + 4 H(+)(in) = ADP + phosphate + 5 H(+)(out)
- AtpD, FoF1-type ATP synthase, beta subunit (COG0055; EC 7.1.2.2): CVPH_RS09450 (WP_201341459.1, 459 aa)
  ATP + H2O + 4 H(+)(in) = ADP + phosphate + 5 H(+)(out)
- AtpG, FoF1-type ATP synthase, gamma subunit (COG0224; EC 7.1.2.2): CVPH_RS09455 (WP_201341460.1, 287 aa)
  ATP + H2O + 4 H(+)(in) = ADP + phosphate + 5 H(+)(out)
- AtpH, FoF1-type ATP synthase, delta subunit (COG0712; EC 7.1.2.2): CVPH_RS09465 (WP_201341462.1, 183 aa)
  ATP + H2O + 4 H(+)(in) = ADP + phosphate + 5 H(+)(out)
- AtpC, FoF1-type ATP synthase, epsilon subunit (COG0355; EC 7.1.2.2): CVPH_RS09445 (WP_201341458.1, 138 aa)
  ATP + H2O + 4 H(+)(in) = ADP + phosphate + 5 H(+)(out)
- AtpB, FoF1-type ATP synthase, membrane subunit a (COG0356; EC 7.1.2.2): CVPH_RS09480 (WP_201341464.1, 284 aa)
  ATP + H2O + 4 H(+)(in) = ADP + phosphate + 5 H(+)(out)
- AtpF, FoF1-type ATP synthase, membrane subunit b or b' (COG0711; EC 7.1.2.2): CVPH_RS09470 (WP_201341463.1, 157 aa)
  ATP + H2O + 4 H(+)(in) = ADP + phosphate + 5 H(+)(out)
- AtpE, FoF1-type ATP synthase, membrane subunit c/Archaeal/vacuolar-type H+-ATPase, subunit K (COG0636; EC 7.1.2.2): CVPH_RS09475 (WP_011738379.1, 77 aa)
  ATP + H2O + 4 H(+)(in) = ADP + phosphate + 5 H(+)(out)
Not found in this genome: AtpI (COG3312), AtpZ (COG5336), Atp1 (COG5756), AtpR (COG5757)
